GSMUA_Achr10G31090_001 targets (part 4 of 5)
Musa acuminata, PlantRegMap

Method: promoter scan with the factor's binding motif, no further support

Genes with the motif in their promoter, continued:
GSMUA_Achr8G26140_001, GSMUA_Achr8G01280_001, GSMUA_Achr6G27140_001, GSMUA_Achr6G18250_001, GSMUA_Achr11G00860_001, GSMUA_Achr11G22340_001, GSMUA_Achr10G03090_001, GSMUA_Achr2G17340_001, GSMUA_Achr9G21780_001, GSMUA_Achr5G26370_001, GSMUA_Achr6G05550_001, GSMUA_Achr3G26390_001, GSMUA_Achr10G00690_001, GSMUA_Achr5G27180_001, GSMUA_Achr9G23520_001, GSMUA_Achr9G16650_001, GSMUA_Achr9G26690_001, GSMUA_Achr10G14570_001, GSMUA_Achr2G10630_001, GSMUA_Achr10G06250_001, GSMUA_Achr6G01840_001, GSMUA_Achr4G27730_001, GSMUA_Achr5G26850_001, GSMUA_Achr6G22390_001, GSMUA_Achr4G21450_001,
GSMUA_Achr5G02470_001, GSMUA_Achr8G01850_001, GSMUA_Achr4G03560_001, GSMUA_Achr10G14300_001, GSMUA_Achr9G28400_001, GSMUA_Achr7G10100_001, GSMUA_Achr8G08070_001, GSMUA_Achr1G16660_001, GSMUA_Achr10G09480_001, GSMUA_Achr10G15310_001, GSMUA_Achr8G21070_001, GSMUA_Achr7G27550_001, GSMUA_Achr2G17710_001, GSMUA_Achr3G12390_001, GSMUA_Achr3G24800_001, GSMUA_Achr1G14350_001, GSMUA_Achr9G04590_001, GSMUA_Achr5G25570_001, GSMUA_Achr7G09630_001, GSMUA_Achr10G23370_001, GSMUA_Achr5G19660_001, GSMUA_Achr3G02320_001, GSMUA_Achr9G25560_001, GSMUA_Achr6G05310_001, GSMUA_Achr6G02670_001,
GSMUA_Achr4G05140_001, GSMUA_Achr8G15240_001, GSMUA_Achr2G19380_001, GSMUA_Achr5G23470_001, GSMUA_Achr11G01190_001, GSMUA_Achr6G20300_001, GSMUA_Achr8G12820_001, GSMUA_Achr10G22530_001, GSMUA_Achr10G09870_001, GSMUA_AchrUn_randomG11410_001, GSMUA_Achr6G27350_001, GSMUA_Achr1G15490_001, GSMUA_Achr10G05172_001, GSMUA_Achr7G12090_001, GSMUA_Achr9G23310_001, GSMUA_Achr5G03090_001, GSMUA_Achr3G03510_001, GSMUA_Achr1G07070_001, GSMUA_Achr9G17660_001, GSMUA_Achr11G13500_001, GSMUA_Achr6G15180_001, GSMUA_Achr8G22890_001, GSMUA_Achr1G21750_001, GSMUA_Achr11G23060_001, GSMUA_Achr4G17410_001,
GSMUA_Achr8G21220_001, GSMUA_Achr6G02320_001, GSMUA_Achr4G02790_001, GSMUA_Achr11G07650_001, GSMUA_Achr9G21990_001, GSMUA_Achr3G08870_001, GSMUA_Achr2G00580_001, GSMUA_Achr6G27010_001, GSMUA_Achr3G21650_001, GSMUA_Achr3G18620_001, GSMUA_Achr10G12820_001, GSMUA_Achr3G29520_001, GSMUA_Achr4G04570_001, GSMUA_AchrUn_randomG04290_001, GSMUA_Achr6G09110_001, GSMUA_Achr9G25740_001, GSMUA_Achr7G20700_001, GSMUA_Achr11G22680_001, GSMUA_Achr9G13632_001, GSMUA_Achr6G30130_001, GSMUA_Achr11G24480_001, GSMUA_Achr2G18830_001, GSMUA_Achr8G00610_001, GSMUA_Achr8G27270_001, GSMUA_Achr3G18350_001,
GSMUA_Achr6G36830_001, GSMUA_Achr9G15120_001, GSMUA_Achr10G02580_001, GSMUA_Achr1G10150_001, GSMUA_Achr3G00630_001, GSMUA_Achr8G12240_001, GSMUA_Achr3G13190_001, GSMUA_Achr7G26330_001, GSMUA_Achr1G11410_001, GSMUA_AchrUn_randomG11100_001, GSMUA_Achr2G12330_001, GSMUA_AchrUn_randomG18750_001, GSMUA_Achr5G18700_001, GSMUA_Achr1G09070_001, GSMUA_Achr2G13170_001, GSMUA_Achr4G07470_001, GSMUA_Achr5G28350_001, GSMUA_Achr6G06060_001, GSMUA_Achr10G13010_001, GSMUA_Achr9G01220_001, GSMUA_Achr8G20250_001, GSMUA_Achr1G14760_001, GSMUA_Achr1G19520_001, GSMUA_Achr10G06660_001, GSMUA_Achr1G08660_001,
GSMUA_Achr1G14730_001, GSMUA_Achr9G20750_001, GSMUA_Achr6G26740_001, GSMUA_Achr1G19430_001, GSMUA_AchrUn_randomG01920_001, GSMUA_Achr3G21120_001, GSMUA_Achr9G29480_001, GSMUA_Achr4G15090_001, GSMUA_Achr5G19380_001, GSMUA_Achr4G32420_001, GSMUA_Achr5G09340_001, GSMUA_Achr8G05880_001, GSMUA_Achr5G28930_001, GSMUA_Achr9G07320_001, GSMUA_Achr8G05220_001, GSMUA_Achr4G09150_001, GSMUA_Achr6G01150_001, GSMUA_Achr2G02040_001, GSMUA_Achr8G15080_001, GSMUA_Achr9G02150_001, GSMUA_Achr1G17920_001, GSMUA_Achr2G16060_001, GSMUA_Achr4G14240_001, GSMUA_Achr4G33010_001, GSMUA_Achr3G31180_001,
GSMUA_Achr9G16670_001, GSMUA_Achr5G20900_001, GSMUA_Achr3G12120_001, GSMUA_Achr8G11650_001, GSMUA_Achr6G00690_001, GSMUA_Achr6G14760_001, GSMUA_Achr11G14300_001, GSMUA_Achr9G27160_001, GSMUA_Achr7G24210_001, GSMUA_Achr6G09270_001, GSMUA_Achr9G24250_001, GSMUA_AchrUn_randomG15900_001, GSMUA_Achr2G08610_001, GSMUA_Achr6G19770_001, GSMUA_Achr6G24440_001, GSMUA_Achr10G27650_001, GSMUA_Achr5G03870_001, GSMUA_Achr3G25000_001, GSMUA_Achr10G14030_001, GSMUA_Achr7G14320_001, GSMUA_Achr4G22580_001, GSMUA_Achr7G08420_001, GSMUA_Achr2G00890_001, GSMUA_AchrUn_randomG12030_001, GSMUA_Achr7G24420_001,
GSMUA_Achr9G24270_001, GSMUA_Achr1G12210_001, GSMUA_Achr5G18830_001, GSMUA_Achr10G14540_001, GSMUA_Achr7G15960_001, GSMUA_Achr5G13460_001, GSMUA_Achr1G19840_001, GSMUA_Achr3G25790_001, GSMUA_Achr11G06960_001, GSMUA_Achr4G26890_001, GSMUA_Achr2G17230_001, GSMUA_Achr3G31880_001, GSMUA_Achr4G28500_001, GSMUA_Achr11G19710_001, GSMUA_Achr2G07850_001, GSMUA_Achr3G30770_001, GSMUA_Achr3G06210_001, GSMUA_Achr4G29320_001, GSMUA_Achr11G15490_001, GSMUA_Achr8G16600_001, GSMUA_Achr2G11900_001, GSMUA_Achr7G26240_001, GSMUA_Achr9G09070_001, GSMUA_Achr10G03070_001, GSMUA_Achr2G05290_001,
GSMUA_Achr11G14290_001, GSMUA_Achr4G06522_001, GSMUA_Achr6G00860_001, GSMUA_Achr5G14810_001, GSMUA_Achr2G11890_001, GSMUA_Achr10G21320_001, GSMUA_AchrUn_randomG26940_001, GSMUA_Achr4G08280_001, GSMUA_Achr4G14250_001, GSMUA_AchrUn_randomG24000_001, GSMUA_Achr6G06480_001, GSMUA_Achr10G05410_001, GSMUA_Achr2G12380_001, GSMUA_Achr4G01370_001, GSMUA_Achr4G15580_001, GSMUA_Achr5G14710_001, GSMUA_Achr9G28150_001, GSMUA_Achr3G16040_001, GSMUA_Achr8G06600_001, GSMUA_Achr6G16410_001, GSMUA_Achr2G20490_001, GSMUA_Achr6G30500_001, GSMUA_Achr10G06100_001, GSMUA_Achr8G13060_001, GSMUA_Achr11G12510_001,
GSMUA_Achr3G08660_001, GSMUA_Achr11G22600_001, GSMUA_AchrUn_randomG08950_001, GSMUA_Achr2G06380_001, GSMUA_Achr4G04110_001, GSMUA_Achr4G10560_001, GSMUA_Achr7G05190_001, GSMUA_Achr7G26920_001, GSMUA_Achr6G25690_001, GSMUA_Achr10G17830_001, GSMUA_Achr8G29560_001, GSMUA_Achr10G07800_001, GSMUA_AchrUn_randomG00380_001, GSMUA_Achr8G07540_001, GSMUA_Achr4G20780_001, GSMUA_Achr10G25190_001, GSMUA_Achr7G24740_001, GSMUA_Achr2G11270_001, GSMUA_Achr11G01770_001, GSMUA_Achr11G23710_001, GSMUA_Achr9G10770_001, GSMUA_Achr4G32550_001, GSMUA_Achr9G06300_001, GSMUA_Achr10G07770_001, GSMUA_Achr9G00590_001,
GSMUA_Achr11G23480_001, GSMUA_Achr6G05470_001, GSMUA_Achr2G22530_001, GSMUA_Achr8G05590_001, GSMUA_AchrUn_randomG05530_001, GSMUA_AchrUn_randomG16920_001, GSMUA_Achr10G22030_001, GSMUA_Achr9G07360_001, GSMUA_Achr7G05980_001, GSMUA_AchrUn_randomG12570_001, GSMUA_AchrUn_randomG22730_001, GSMUA_Achr11G00540_001, GSMUA_Achr6G29720_001, GSMUA_Achr6G03440_001, GSMUA_AchrUn_randomG00120_001, GSMUA_Achr11G22450_001, GSMUA_Achr3G05970_001, GSMUA_Achr3G06800_001, GSMUA_Achr1G07360_001, GSMUA_AchrUn_randomG14910_001, GSMUA_Achr8G07800_001, GSMUA_Achr11G03290_001, GSMUA_Achr1G17440_001, GSMUA_Achr11G11660_001, GSMUA_Achr2G02550_001,
GSMUA_Achr10G13280_001, GSMUA_Achr4G14710_001, GSMUA_Achr5G11710_001, GSMUA_Achr5G20770_001, GSMUA_Achr6G04510_001, GSMUA_Achr8G08170_001, GSMUA_Achr4G31320_001, GSMUA_Achr4G28930_001, GSMUA_Achr2G17810_001, GSMUA_Achr1G09840_001, GSMUA_Achr9G16820_001, GSMUA_Achr3G24340_001, GSMUA_Achr5G03640_001, GSMUA_Achr3G03210_001, GSMUA_Achr6G35170_001, GSMUA_Achr8G33600_001, GSMUA_Achr4G19350_001, GSMUA_Achr7G16520_001, GSMUA_Achr11G17060_001, GSMUA_Achr1G12160_001, GSMUA_Achr2G18970_001, GSMUA_Achr10G23850_001, GSMUA_Achr8G03270_001, GSMUA_Achr9G05820_001, GSMUA_Achr6G32840_001,
GSMUA_Achr11G17600_001, GSMUA_Achr6G00470_001, GSMUA_Achr3G17170_001, GSMUA_Achr2G17220_001, GSMUA_Achr7G03060_001, GSMUA_Achr3G19020_001, GSMUA_Achr6G10560_001, GSMUA_Achr8G02400_001, GSMUA_Achr8G31700_001, GSMUA_Achr4G07990_001, GSMUA_Achr2G20180_001, GSMUA_Achr1G27970_001, GSMUA_Achr4G07100_001, GSMUA_Achr10G09080_001, GSMUA_Achr6G13040_001, GSMUA_Achr9G12370_001, GSMUA_Achr4G04030_001, GSMUA_Achr10G11170_001, GSMUA_Achr6G15280_001, GSMUA_Achr6G29020_001, GSMUA_Achr2G07880_001, GSMUA_Achr1G23840_001, GSMUA_Achr8G19410_001, GSMUA_Achr5G20380_001, GSMUA_Achr3G06840_001,
GSMUA_Achr6G03080_001, GSMUA_Achr10G13340_001, GSMUA_Achr1G05940_001, GSMUA_Achr11G03710_001, GSMUA_Achr6G03870_001, GSMUA_Achr1G11050_001, GSMUA_Achr11G09220_001, GSMUA_Achr6G36320_001, GSMUA_Achr3G20350_001, GSMUA_Achr7G23830_001, GSMUA_Achr9G28180_001, GSMUA_Achr10G20320_001, GSMUA_AchrUn_randomG27660_001, GSMUA_Achr10G23290_001, GSMUA_Achr11G25530_001, GSMUA_Achr9G22610_001, GSMUA_Achr6G16840_001, GSMUA_Achr2G15690_001, GSMUA_Achr8G31350_001, GSMUA_Achr9G26540_001, GSMUA_Achr7G01060_001, GSMUA_Achr6G03390_001, GSMUA_Achr3G19430_001, GSMUA_Achr10G24620_001, GSMUA_Achr1G12430_001,
GSMUA_Achr7G05070_001, GSMUA_Achr3G28270_001, GSMUA_Achr1G05920_001, GSMUA_Achr1G14490_001, GSMUA_Achr9G19490_001, GSMUA_Achr1G10400_001, GSMUA_Achr3G13550_001, GSMUA_Achr9G30420_001, GSMUA_Achr2G20230_001, GSMUA_Achr1G02660_001, GSMUA_Achr1G25240_001, GSMUA_Achr8G33880_001, GSMUA_Achr1G17900_001, GSMUA_Achr3G29530_001, GSMUA_Achr6G14780_001, GSMUA_Achr4G24610_001, GSMUA_Achr1G03200_001, GSMUA_Achr4G00290_001, GSMUA_Achr6G18260_001, GSMUA_Achr6G24730_001, GSMUA_Achr8G21560_001, GSMUA_Achr6G15970_001, GSMUA_AchrUn_randomG01010_001, GSMUA_Achr5G05030_001, GSMUA_Achr8G12890_001,
GSMUA_Achr5G19160_001, GSMUA_Achr9G16370_001, GSMUA_Achr5G01700_001, GSMUA_Achr10G21380_001, GSMUA_Achr3G02910_001, GSMUA_Achr3G07280_001, GSMUA_Achr8G10250_001, GSMUA_Achr3G09210_001, GSMUA_Achr2G16660_001, GSMUA_Achr1G13350_001, GSMUA_Achr9G20400_001, GSMUA_Achr5G05340_001, GSMUA_Achr1G03630_001, GSMUA_Achr3G16870_001, GSMUA_Achr10G29410_001, GSMUA_Achr10G16020_001, GSMUA_Achr8G32120_001, GSMUA_Achr1G24940_001, GSMUA_Achr6G12830_001, GSMUA_Achr5G04550_001, GSMUA_Achr6G34890_001, GSMUA_Achr11G07750_001, GSMUA_Achr5G20220_001, GSMUA_Achr10G19110_001, GSMUA_AchrUn_randomG20620_001,
GSMUA_Achr10G10132_001, GSMUA_Achr8G18210_001, GSMUA_Achr9G15210_001, GSMUA_Achr10G05920_001, GSMUA_AchrUn_randomG20090_001, GSMUA_Achr1G06050_001, GSMUA_Achr9G26210_001, GSMUA_Achr6G22660_001, GSMUA_Achr2G03160_001, GSMUA_Achr10G25200_001, GSMUA_Achr6G01220_001, GSMUA_Achr3G23800_001, GSMUA_Achr8G23340_001, GSMUA_Achr8G27770_001, GSMUA_Achr8G21190_001, GSMUA_Achr2G13340_001, GSMUA_Achr7G09960_001, GSMUA_Achr11G24050_001, GSMUA_Achr7G08120_001, GSMUA_Achr9G24150_001, GSMUA_Achr5G25080_001, GSMUA_Achr2G02480_001, GSMUA_Achr7G27300_001, GSMUA_Achr8G12350_001, GSMUA_Achr9G18520_001,
GSMUA_Achr8G32640_001, GSMUA_AchrUn_randomG07560_001, GSMUA_Achr6G19300_001, GSMUA_Achr4G33190_001, GSMUA_Achr7G21730_001, GSMUA_Achr2G21630_001, GSMUA_Achr9G27030_001, GSMUA_Achr2G13810_001, GSMUA_Achr8G11080_001, GSMUA_Achr4G05200_001, GSMUA_Achr2G04930_001, GSMUA_Achr8G33220_001, GSMUA_Achr3G03030_001, GSMUA_Achr9G28700_001, GSMUA_Achr9G09540_001, GSMUA_Achr5G12420_001, GSMUA_Achr6G15000_001, GSMUA_Achr6G34580_001, GSMUA_Achr7G23770_001, GSMUA_Achr2G12210_001, GSMUA_Achr7G08210_001, GSMUA_Achr6G06170_001, GSMUA_Achr4G24450_001, GSMUA_Achr7G21800_001, GSMUA_Achr4G01080_001,
GSMUA_Achr3G27640_001, GSMUA_Achr10G04430_001, GSMUA_Achr7G17080_001, GSMUA_Achr5G24980_001, GSMUA_Achr4G08910_001, GSMUA_Achr1G10950_001, GSMUA_Achr8G31050_001, GSMUA_Achr2G00240_001, GSMUA_AchrUn_randomG01830_001, GSMUA_Achr4G04060_001, GSMUA_Achr3G17730_001, GSMUA_Achr9G20410_001, GSMUA_Achr4G15270_001, GSMUA_Achr6G10020_001, GSMUA_Achr5G13360_001, GSMUA_AchrUn_randomG18480_001, GSMUA_Achr10G05930_001, GSMUA_Achr4G05630_001, GSMUA_Achr7G14300_001, GSMUA_Achr9G00210_001, GSMUA_Achr9G18770_001, GSMUA_Achr5G16450_001, GSMUA_Achr2G12470_001, GSMUA_AchrUn_randomG29080_001, GSMUA_Achr9G05370_001,
GSMUA_Achr8G28230_001, GSMUA_Achr8G26130_001, GSMUA_Achr8G18150_001, GSMUA_Achr8G20890_001, GSMUA_Achr7G12960_001, GSMUA_Achr3G06630_001, GSMUA_Achr3G12590_001, GSMUA_AchrUn_randomG22940_001, GSMUA_Achr10G14460_001, GSMUA_Achr11G03770_001, GSMUA_Achr8G00950_001, GSMUA_Achr9G21880_001, GSMUA_AchrUn_randomG17390_001, GSMUA_Achr11G25470_001, GSMUA_Achr2G18350_001, GSMUA_Achr1G03720_001, GSMUA_Achr11G01020_001, GSMUA_AchrUn_randomG04410_001, GSMUA_AchrUn_randomG00250_001, GSMUA_Achr3G23850_001, GSMUA_Achr8G27620_001, GSMUA_AchrUn_randomG24650_001, GSMUA_Achr2G05460_001, GSMUA_Achr3G26770_001, GSMUA_Achr4G21070_001,
GSMUA_Achr8G27640_001, GSMUA_Achr6G06330_001, GSMUA_Achr2G16090_001, GSMUA_Achr8G07110_001, GSMUA_AchrUn_randomG05360_001, GSMUA_Achr1G20580_001, GSMUA_Achr8G11090_001, GSMUA_Achr6G09460_001, GSMUA_Achr2G15620_001, GSMUA_AchrUn_randomG00330_001, GSMUA_Achr10G06300_001, GSMUA_Achr11G12660_001, GSMUA_Achr10G22800_001, GSMUA_Achr8G20970_001, GSMUA_Achr9G01800_001, GSMUA_Achr3G11900_001, GSMUA_Achr11G22800_001, GSMUA_Achr5G07190_001, GSMUA_Achr1G05160_001, GSMUA_Achr3G28460_001, GSMUA_Achr2G02940_001, GSMUA_Achr10G05170_001, GSMUA_Achr6G09780_001, GSMUA_Achr3G25030_001, GSMUA_Achr10G28400_001,
GSMUA_Achr3G27990_001, GSMUA_AchrUn_randomG10700_001, GSMUA_Achr8G00310_001, GSMUA_Achr2G19340_001, GSMUA_Achr5G24970_001, GSMUA_Achr1G19850_001, GSMUA_AchrUn_randomG19740_001, GSMUA_Achr7G10930_001, GSMUA_Achr9G06570_001, GSMUA_Achr5G10260_001, GSMUA_Achr2G12090_001, GSMUA_Achr6G32930_001, GSMUA_Achr11G25280_001, GSMUA_Achr1G08280_001, GSMUA_Achr10G04950_001, GSMUA_AchrUn_randomG10230_001, GSMUA_Achr4G03140_001, GSMUA_Achr6G01580_001, GSMUA_Achr11G21690_001, GSMUA_Achr8G10000_001, GSMUA_AchrUn_randomG20000_001, GSMUA_AchrUn_randomG07110_001, GSMUA_Achr9G20650_001, GSMUA_Achr8G01050_001, GSMUA_Achr8G09450_001,
GSMUA_Achr10G15780_001, GSMUA_AchrUn_randomG22820_001, GSMUA_Achr7G00370_001, GSMUA_Achr6G02990_001, GSMUA_Achr6G25220_001, GSMUA_Achr4G03240_001, GSMUA_Achr8G03110_001, GSMUA_AchrUn_randomG10780_001, GSMUA_Achr4G20890_001, GSMUA_Achr8G19440_001, GSMUA_AchrUn_randomG03910_001, GSMUA_Achr3G23630_001, GSMUA_Achr1G22210_001, GSMUA_Achr9G30490_001, GSMUA_Achr11G00830_001, GSMUA_Achr9G01790_001, GSMUA_Achr11G20480_001, GSMUA_Achr10G26130_001, GSMUA_Achr1G25190_001, GSMUA_AchrUn_randomG25140_001, GSMUA_Achr11G15850_001, GSMUA_Achr11G26780_001, GSMUA_Achr7G00790_001, GSMUA_Achr4G14470_001, GSMUA_Achr7G19000_001,
GSMUA_Achr2G19770_001, GSMUA_Achr4G27702_001, GSMUA_Achr8G06540_001, GSMUA_Achr8G29570_001, GSMUA_Achr7G26410_001, GSMUA_Achr11G19160_001, GSMUA_Achr4G16420_001, GSMUA_Achr9G13360_001, GSMUA_Achr9G18380_001, GSMUA_Achr8G25730_001, GSMUA_Achr7G24890_001, GSMUA_Achr5G09130_001, GSMUA_Achr11G03000_001, GSMUA_Achr10G19190_001, GSMUA_AchrUn_randomG02210_001, GSMUA_AchrUn_randomG21310_001, GSMUA_Achr11G11640_001, GSMUA_Achr11G03280_001, GSMUA_Achr4G03470_001, GSMUA_AchrUn_randomG27400_001, GSMUA_Achr1G09830_001, GSMUA_Achr6G11200_001, GSMUA_Achr7G12810_001, GSMUA_Achr11G19470_001, GSMUA_Achr4G19320_001,
GSMUA_Achr9G13040_001, GSMUA_Achr5G18060_001, GSMUA_Achr8G10790_001, GSMUA_Achr8G17260_001, GSMUA_Achr6G17520_001, GSMUA_Achr7G05450_001, GSMUA_AchrUn_randomG15130_001, GSMUA_Achr4G32300_001, GSMUA_Achr11G01590_001, GSMUA_Achr3G20920_001, GSMUA_Achr2G02510_001, GSMUA_Achr11G24260_001, GSMUA_Achr9G11160_001, GSMUA_AchrUn_randomG28440_001, GSMUA_Achr5G22210_001, GSMUA_Achr6G18720_001, GSMUA_Achr3G30340_001, GSMUA_Achr2G12800_001, GSMUA_Achr5G07550_001, GSMUA_Achr9G19550_001, GSMUA_Achr5G20130_001, GSMUA_Achr6G22190_001, GSMUA_Achr9G12830_001, GSMUA_Achr2G02800_001, GSMUA_Achr7G04670_001,
GSMUA_Achr10G02360_001, GSMUA_Achr1G00600_001, GSMUA_Achr4G00150_001, GSMUA_Achr1G19100_001, GSMUA_Achr11G20670_001, GSMUA_Achr5G01060_001, GSMUA_Achr1G15040_001, GSMUA_Achr1G09700_001, GSMUA_Achr3G13850_001, GSMUA_Achr2G02990_001, GSMUA_Achr3G18290_001, GSMUA_Achr3G21190_001, GSMUA_Achr9G17610_001, GSMUA_Achr1G20160_001, GSMUA_Achr7G02610_001, GSMUA_Achr8G30980_001, GSMUA_Achr11G12800_001, GSMUA_Achr2G07470_001, GSMUA_Achr3G00720_001, GSMUA_Achr9G03410_001, GSMUA_AchrUn_randomG28050_001, GSMUA_Achr1G15880_001, GSMUA_Achr7G03340_001, GSMUA_Achr4G33320_001, GSMUA_AchrUn_randomG15520_001,
GSMUA_Achr3G25110_001, GSMUA_Achr6G27510_001, GSMUA_Achr3G16380_001, GSMUA_Achr2G22740_001, GSMUA_Achr8G33610_001, GSMUA_Achr1G26780_001, GSMUA_Achr10G27560_001, GSMUA_Achr9G05000_001, GSMUA_Achr6G13240_001, GSMUA_Achr11G03220_001, GSMUA_Achr9G07620_001, GSMUA_Achr8G32650_001, GSMUA_Achr8G31970_001, GSMUA_Achr10G17930_001, GSMUA_Achr10G14670_001, GSMUA_Achr4G32710_001, GSMUA_Achr2G17960_001, GSMUA_Achr9G21160_001, GSMUA_Achr7G04620_001, GSMUA_Achr5G22860_001, GSMUA_Achr9G03680_001, GSMUA_Achr3G14420_001, GSMUA_Achr4G04820_001, GSMUA_Achr4G04500_001, GSMUA_Achr5G00180_001,
GSMUA_Achr1G13470_001, GSMUA_Achr3G01110_001, GSMUA_Achr7G07200_001, GSMUA_Achr10G13890_001, GSMUA_Achr10G13570_001, GSMUA_Achr4G09840_001, GSMUA_Achr10G13640_001, GSMUA_Achr8G09320_001, GSMUA_Achr8G01870_001, GSMUA_Achr1G18440_001, GSMUA_Achr7G15640_001, GSMUA_Achr9G03210_001, GSMUA_Achr9G14960_001, GSMUA_Achr9G18410_001, GSMUA_Achr5G18200_001, GSMUA_Achr8G30100_001, GSMUA_Achr9G12540_001, GSMUA_Achr9G30830_001, GSMUA_Achr4G04880_001, GSMUA_Achr4G23180_001, GSMUA_Achr2G01880_001, GSMUA_Achr11G00390_001, GSMUA_Achr4G15480_001, GSMUA_Achr7G20310_001, GSMUA_Achr6G03590_001,
GSMUA_Achr4G33080_001, GSMUA_Achr5G08220_001, GSMUA_Achr1G03110_001, GSMUA_Achr10G08340_001, GSMUA_Achr7G22870_001, GSMUA_Achr7G04020_001, GSMUA_Achr8G08000_001, GSMUA_Achr5G27770_001, GSMUA_Achr8G07590_001, GSMUA_Achr2G10140_001, GSMUA_Achr8G24940_001, GSMUA_AchrUn_randomG17920_001, GSMUA_Achr11G03850_001, GSMUA_Achr4G28900_001, GSMUA_Achr11G11680_001, GSMUA_Achr1G05280_001, GSMUA_Achr3G08390_001, GSMUA_Achr4G22780_001, GSMUA_Achr2G11860_001, GSMUA_Achr5G26840_001, GSMUA_Achr1G05230_001, GSMUA_Achr9G29270_001, GSMUA_Achr4G11580_001, GSMUA_Achr2G15780_001, GSMUA_Achr6G16070_001,
GSMUA_Achr10G22780_001, GSMUA_Achr4G28530_001, GSMUA_AchrUn_randomG20910_001, GSMUA_Achr2G14650_001, GSMUA_Achr5G14870_001, GSMUA_Achr4G30270_001, GSMUA_Achr1G07220_001, GSMUA_Achr11G14150_001, GSMUA_Achr10G09240_001, GSMUA_Achr11G08500_001, GSMUA_Achr11G19950_001, GSMUA_Achr10G26740_001, GSMUA_Achr1G09770_001, GSMUA_Achr9G00490_001, GSMUA_Achr3G18730_001, GSMUA_Achr6G27800_001, GSMUA_Achr2G18220_001, GSMUA_AchrUn_randomG15910_001, GSMUA_Achr2G15630_001, GSMUA_Achr7G02230_001, GSMUA_Achr6G18370_001, GSMUA_Achr8G19780_001, GSMUA_Achr5G20390_001, GSMUA_Achr9G14570_001, GSMUA_Achr7G20570_001,
GSMUA_Achr5G28140_001, GSMUA_Achr6G22810_001, GSMUA_Achr10G30690_001, GSMUA_Achr1G24190_001, GSMUA_Achr10G08300_001, GSMUA_Achr9G13290_001, GSMUA_Achr10G00760_001, GSMUA_Achr8G17310_001, GSMUA_Achr2G19640_001, GSMUA_Achr8G12640_001, GSMUA_AchrUn_randomG12890_001, GSMUA_Achr8G31400_001, GSMUA_Achr1G00450_001, GSMUA_Achr6G28420_001, GSMUA_Achr7G05270_001, GSMUA_Achr11G00660_001, GSMUA_Achr1G03280_001, GSMUA_Achr11G17850_001, GSMUA_Achr10G12200_001, GSMUA_AchrUn_randomG16860_001, GSMUA_Achr9G02000_001, GSMUA_Achr10G00770_001, GSMUA_Achr11G25090_001, GSMUA_Achr6G20400_001, GSMUA_Achr8G10970_001,
GSMUA_Achr9G26580_001, GSMUA_AchrUn_randomG26880_001, GSMUA_Achr7G04330_001, GSMUA_Achr6G29380_001, GSMUA_Achr6G17700_001, GSMUA_Achr3G26760_001, GSMUA_Achr7G00990_001, GSMUA_Achr6G12370_001, GSMUA_Achr9G09360_001, GSMUA_AchrUn_randomG14820_001, GSMUA_Achr5G12840_001, GSMUA_Achr4G26570_001, GSMUA_Achr9G22790_001, GSMUA_Achr6G30480_001, GSMUA_Achr2G04570_001, GSMUA_Achr4G07580_001, GSMUA_Achr2G12860_001, GSMUA_Achr10G29400_001, GSMUA_Achr4G24150_001, GSMUA_Achr2G18190_001, GSMUA_Achr11G06070_001, GSMUA_Achr9G24510_001, GSMUA_Achr11G25210_001, GSMUA_Achr2G05980_001, GSMUA_Achr3G12970_001,
GSMUA_Achr6G27470_001, GSMUA_Achr10G30900_001, GSMUA_Achr2G04190_001, GSMUA_Achr1G24680_001, GSMUA_Achr4G10870_001, GSMUA_Achr6G28060_001, GSMUA_AchrUn_randomG00760_001, GSMUA_Achr1G09790_001, GSMUA_Achr11G00210_001, GSMUA_Achr6G14950_001, GSMUA_Achr11G07480_001, GSMUA_Achr3G13630_001, GSMUA_Achr2G14120_001, GSMUA_Achr4G16860_001, GSMUA_Achr5G25380_001, GSMUA_Achr5G02730_001, GSMUA_Achr6G24740_001, GSMUA_Achr11G20990_001, GSMUA_Achr5G25730_001, GSMUA_Achr4G03730_001, GSMUA_Achr10G26230_001, GSMUA_Achr1G22860_001, GSMUA_Achr3G02900_001, GSMUA_Achr10G18460_001, GSMUA_Achr6G14840_001,
GSMUA_Achr4G20960_001, GSMUA_Achr1G17030_001, GSMUA_Achr1G21900_001, GSMUA_Achr5G20060_001, GSMUA_Achr2G19390_001, GSMUA_Achr9G18250_001, GSMUA_Achr4G27650_001, GSMUA_Achr8G08650_001, GSMUA_Achr4G09960_001, GSMUA_Achr6G09940_001, GSMUA_Achr2G18370_001, GSMUA_Achr7G21150_001, GSMUA_Achr8G05940_001, GSMUA_Achr7G25500_001, GSMUA_AchrUn_randomG22590_001, GSMUA_Achr6G30230_001, GSMUA_Achr9G23720_001, GSMUA_AchrUn_randomG22470_001, GSMUA_Achr6G15313_001, GSMUA_Achr6G01020_001, GSMUA_Achr2G03360_001, GSMUA_Achr6G16420_001, GSMUA_Achr6G33920_001, GSMUA_Achr1G15730_001, GSMUA_Achr10G04620_001,
GSMUA_Achr9G19130_001, GSMUA_Achr9G19860_001, GSMUA_Achr10G13250_001, GSMUA_Achr10G00980_001, GSMUA_Achr7G22020_001, GSMUA_Achr8G11680_001, GSMUA_Achr6G06350_001, GSMUA_Achr6G10350_001, GSMUA_AchrUn_randomG03980_001, GSMUA_Achr4G10460_001, GSMUA_Achr9G16580_001, GSMUA_Achr7G09040_001, GSMUA_Achr10G26140_001, GSMUA_Achr4G24950_001, GSMUA_Achr6G15320_001, GSMUA_Achr1G28110_001, GSMUA_Achr4G24160_001, GSMUA_Achr5G18370_001, GSMUA_Achr10G13580_001, GSMUA_Achr6G25380_001, GSMUA_Achr10G06370_001, GSMUA_Achr5G27490_001, GSMUA_Achr11G14040_001, GSMUA_AchrUn_randomG12120_001, GSMUA_Achr1G14940_001,
GSMUA_Achr7G23210_001, GSMUA_Achr11G21920_001, GSMUA_Achr8G28330_001, GSMUA_Achr4G16980_001, GSMUA_Achr9G10620_001, GSMUA_Achr6G05760_001, GSMUA_Achr1G27920_001, GSMUA_Achr4G09860_001, GSMUA_Achr10G22500_001, GSMUA_Achr9G26570_001, GSMUA_Achr4G01820_001, GSMUA_Achr7G26450_001, GSMUA_AchrUn_randomG08680_001, GSMUA_Achr8G01660_001, GSMUA_Achr7G23810_001, GSMUA_Achr7G16360_001, GSMUA_Achr1G13660_001, GSMUA_Achr4G28870_001, GSMUA_Achr8G31070_001, GSMUA_Achr1G23980_001, GSMUA_Achr9G27040_001, GSMUA_Achr9G09290_001, GSMUA_AchrUn_randomG15570_001, GSMUA_Achr5G21000_001, GSMUA_Achr5G21800_001,
GSMUA_Achr4G15410_001, GSMUA_Achr6G17340_001, GSMUA_Achr9G26910_001, GSMUA_Achr4G25540_001, GSMUA_Achr6G02370_001, GSMUA_Achr8G03550_001, GSMUA_Achr2G10480_001, GSMUA_Achr3G32380_001, GSMUA_Achr3G29260_001, GSMUA_Achr1G12740_001, GSMUA_Achr4G31990_001, GSMUA_Achr6G29500_001, GSMUA_Achr10G00950_001, GSMUA_Achr1G17520_001, GSMUA_Achr7G10350_001, GSMUA_Achr2G13890_001, GSMUA_Achr9G06540_001, GSMUA_Achr4G11430_001, GSMUA_Achr9G21310_001, GSMUA_Achr5G05990_001, GSMUA_Achr8G13160_001, GSMUA_Achr1G22550_001, GSMUA_Achr10G26500_001, GSMUA_Achr1G19420_001, GSMUA_Achr10G11990_001,
GSMUA_Achr7G02310_001, GSMUA_Achr3G26580_001, GSMUA_Achr3G12380_001, GSMUA_Achr3G11020_001, GSMUA_Achr2G03820_001, GSMUA_Achr7G03170_001, GSMUA_Achr4G03250_001, GSMUA_Achr9G00870_001, GSMUA_Achr10G24230_001, GSMUA_Achr11G16110_001, GSMUA_Achr7G20850_001, GSMUA_Achr2G00200_001, GSMUA_Achr4G33513_001, GSMUA_Achr9G28590_001, GSMUA_Achr4G13870_001, GSMUA_Achr5G10780_001, GSMUA_Achr8G17850_001, GSMUA_Achr7G19020_001, GSMUA_Achr7G07410_001, GSMUA_Achr10G12990_001, GSMUA_Achr1G20460_001, GSMUA_Achr5G12810_001, GSMUA_Achr11G06910_001, GSMUA_Achr8G30630_001, GSMUA_Achr3G22600_001,
GSMUA_Achr7G13090_001, GSMUA_Achr8G33510_001, GSMUA_Achr11G01530_001, GSMUA_Achr8G32270_001, GSMUA_Achr5G23790_001, GSMUA_Achr3G15010_001, GSMUA_Achr7G04410_001, GSMUA_AchrUn_randomG19890_001, GSMUA_AchrUn_randomG15980_001, GSMUA_Achr10G26170_001, GSMUA_Achr1G03180_001, GSMUA_Achr5G06820_001, GSMUA_Achr2G09250_001, GSMUA_Achr8G20350_001, GSMUA_Achr6G06250_001, GSMUA_AchrUn_randomG20600_001, GSMUA_Achr9G16590_001, GSMUA_Achr8G32560_001, GSMUA_Achr4G02650_001, GSMUA_Achr10G13090_001, GSMUA_Achr6G34560_001, GSMUA_AchrUn_randomG13390_001, GSMUA_Achr6G03040_001, GSMUA_Achr9G09260_001, GSMUA_Achr4G03430_001,
GSMUA_Achr3G30490_001, GSMUA_Achr7G14980_001, GSMUA_Achr10G06670_001, GSMUA_Achr9G20560_001, GSMUA_Achr2G02030_001, GSMUA_Achr4G04640_001, GSMUA_Achr11G22690_001, GSMUA_Achr7G00180_001, GSMUA_Achr3G08640_001, GSMUA_Achr6G05500_001, GSMUA_Achr6G30840_001, GSMUA_Achr3G01930_001, GSMUA_Achr1G27330_001, GSMUA_Achr11G10720_001, GSMUA_Achr4G20460_001, GSMUA_Achr8G29740_001, GSMUA_Achr4G17140_001, GSMUA_Achr7G10380_001, GSMUA_Achr1G02160_001, GSMUA_Achr5G20640_001, GSMUA_Achr1G27090_001, GSMUA_Achr7G11230_001, GSMUA_Achr6G28200_001, GSMUA_Achr3G24060_001, GSMUA_Achr1G04390_001,
GSMUA_Achr5G23050_001, GSMUA_Achr4G11470_001, GSMUA_Achr1G20772_001, GSMUA_Achr1G27450_001, GSMUA_Achr2G09110_001, GSMUA_Achr2G19760_001, GSMUA_Achr10G09420_001, GSMUA_Achr10G09300_001, GSMUA_Achr5G01050_001, GSMUA_Achr7G17340_001, GSMUA_Achr11G20620_001, GSMUA_Achr2G04300_001, GSMUA_Achr1G09000_001, GSMUA_Achr6G29660_001, GSMUA_Achr9G25140_001, GSMUA_Achr4G30330_001, GSMUA_AchrUn_randomG17150_001, GSMUA_Achr3G27500_001, GSMUA_Achr7G02590_001, GSMUA_Achr6G29810_001, GSMUA_Achr4G10730_001, GSMUA_Achr4G24420_001, GSMUA_Achr8G07200_001, GSMUA_Achr9G00410_001, GSMUA_Achr3G09670_001,
GSMUA_Achr2G13350_001, GSMUA_Achr4G09820_001, GSMUA_AchrUn_randomG22210_001, GSMUA_Achr5G06090_001, GSMUA_Achr9G01560_001, GSMUA_Achr10G20840_001, GSMUA_Achr6G12450_001, GSMUA_Achr11G24730_001, GSMUA_Achr11G13980_001, GSMUA_Achr11G05520_001, GSMUA_Achr4G33400_001, GSMUA_AchrUn_randomG12190_001, GSMUA_Achr6G35560_001, GSMUA_Achr2G14000_001, GSMUA_Achr11G07160_001, GSMUA_Achr3G02060_001, GSMUA_Achr6G32500_001, GSMUA_Achr3G13370_001, GSMUA_Achr7G26140_001, GSMUA_Achr9G20640_001, GSMUA_Achr4G07230_001, GSMUA_Achr5G22190_001, GSMUA_Achr7G23700_001, GSMUA_Achr2G06950_001, GSMUA_Achr11G19030_001,
GSMUA_Achr1G12800_001, GSMUA_Achr8G33860_001, GSMUA_Achr6G31220_001, GSMUA_AchrUn_randomG18990_001, GSMUA_Achr2G22510_001, GSMUA_Achr11G16330_001, GSMUA_Achr10G07590_001, GSMUA_Achr10G26800_001, GSMUA_Achr8G33330_001, GSMUA_Achr6G21090_001, GSMUA_Achr1G14770_001, GSMUA_Achr3G29990_001, GSMUA_Achr7G02810_001, GSMUA_Achr3G20820_001, GSMUA_Achr1G25390_001, GSMUA_Achr9G24550_001, GSMUA_Achr8G02610_001, GSMUA_Achr5G00800_001, GSMUA_Achr3G26540_001, GSMUA_Achr7G11300_001, GSMUA_Achr10G17120_001, GSMUA_Achr6G22250_001, GSMUA_Achr11G17370_001, GSMUA_Achr4G00560_001, GSMUA_Achr10G26420_001,
GSMUA_Achr10G18150_001, GSMUA_Achr4G27480_001, GSMUA_Achr8G16120_001, GSMUA_Achr10G14120_001, GSMUA_Achr7G17050_001, GSMUA_Achr8G02900_001, GSMUA_Achr7G04720_001, GSMUA_Achr4G10080_001, GSMUA_Achr6G27020_001, GSMUA_Achr6G17820_001, GSMUA_Achr2G18210_001, GSMUA_Achr2G17750_001, GSMUA_Achr1G11070_001, GSMUA_Achr11G18380_001, GSMUA_Achr6G03980_001, GSMUA_Achr10G15570_001, GSMUA_Achr9G16000_001, GSMUA_Achr2G06100_001, GSMUA_Achr1G16520_001, GSMUA_Achr1G08080_001, GSMUA_Achr5G27290_001, GSMUA_Achr5G14840_001, GSMUA_Achr9G02580_001, GSMUA_Achr10G16730_001, GSMUA_Achr2G17120_001,
GSMUA_Achr4G17040_001, GSMUA_Achr10G12600_001, GSMUA_Achr9G02610_001, GSMUA_Achr1G25230_001, GSMUA_Achr2G19360_001, GSMUA_Achr10G07040_001, GSMUA_Achr2G06360_001, GSMUA_Achr9G25430_001, GSMUA_Achr8G20410_001, GSMUA_Achr6G34840_001, GSMUA_AchrUn_randomG25950_001, GSMUA_Achr9G07580_001, GSMUA_Achr10G13790_001, GSMUA_Achr10G00190_001, GSMUA_AchrUn_randomG21160_001, GSMUA_Achr9G23740_001, GSMUA_Achr2G12840_001, GSMUA_Achr8G15350_001, GSMUA_Achr10G19310_001, GSMUA_Achr7G25000_001, GSMUA_Achr7G16610_001, GSMUA_Achr10G09950_001, GSMUA_Achr6G01650_001, GSMUA_Achr5G10310_001, GSMUA_Achr4G11570_001,
GSMUA_Achr6G19190_001, GSMUA_Achr11G15210_001, GSMUA_Achr4G28940_001, GSMUA_Achr1G04080_001, GSMUA_Achr6G04860_001, GSMUA_Achr10G11550_001, GSMUA_Achr5G15440_001, GSMUA_Achr1G06380_001, GSMUA_Achr9G26393_001, GSMUA_Achr2G13140_001, GSMUA_Achr5G26100_001, GSMUA_Achr8G20980_001, GSMUA_Achr9G15600_001, GSMUA_Achr3G05080_001, GSMUA_Achr1G08880_001, GSMUA_Achr10G17360_001, GSMUA_Achr9G17470_001, GSMUA_Achr10G21490_001, GSMUA_Achr4G14160_001, GSMUA_Achr7G13030_001, GSMUA_Achr8G31340_001, GSMUA_Achr5G28540_001, GSMUA_Achr9G14390_001, GSMUA_Achr9G05690_001, GSMUA_Achr4G24850_001,
GSMUA_Achr11G15160_001, GSMUA_Achr8G19810_001, GSMUA_Achr9G03830_001, GSMUA_Achr5G11530_001, GSMUA_Achr3G06530_001, GSMUA_Achr7G24560_001, GSMUA_Achr2G00190_001, GSMUA_Achr3G17630_001, GSMUA_Achr3G08740_001, GSMUA_Achr8G14740_001, GSMUA_Achr9G19320_001, GSMUA_Achr9G05580_001, GSMUA_Achr4G10340_001, GSMUA_Achr3G26450_001, GSMUA_Achr6G12730_001, GSMUA_Achr10G29850_001, GSMUA_Achr5G29450_001, GSMUA_Achr11G01340_001, GSMUA_Achr2G19700_001, GSMUA_Achr9G26260_001, GSMUA_Achr6G36960_001, GSMUA_Achr3G07830_001, GSMUA_Achr4G23450_001, GSMUA_Achr3G24770_001, GSMUA_Achr5G26030_001,
GSMUA_Achr11G00110_001, GSMUA_Achr3G24840_001, GSMUA_Achr7G20480_001, GSMUA_Achr10G18450_001, GSMUA_Achr4G02720_001, GSMUA_Achr7G24050_001, GSMUA_Achr3G24260_001, GSMUA_Achr1G15720_001, GSMUA_Achr5G02670_001, GSMUA_Achr3G14560_001, GSMUA_Achr2G19410_001, GSMUA_Achr7G25130_001, GSMUA_Achr11G01140_001, GSMUA_Achr8G20252_001, GSMUA_Achr3G02140_001, GSMUA_Achr5G12280_001, GSMUA_Achr6G15890_001, GSMUA_Achr11G08930_001, GSMUA_Achr4G23580_001, GSMUA_Achr8G34170_001, GSMUA_Achr7G05890_001, GSMUA_Achr9G19560_001, GSMUA_Achr7G05080_001, GSMUA_Achr2G14860_001, GSMUA_Achr6G29420_001
